A KEGG organism pathway
Organism: Candidatus Doolittlea endobia (Prokaryotes > Bacteria > Enterobacteria > Doolittlea)
Genes are placed on KEGG's reference pathway by orthology. The organism may not use every step.

## Reaction sequence 1 (genes listed for only part of it)
1) D-Ribulose 5-phosphate + Formaldehyde => D-arabino-Hex-3-ulose 6-phosphate. Reaction R05338. No gene is listed for this step.
2) D-arabino-Hex-3-ulose 6-phosphate => D-Fructose 6-phosphate. Reaction R05339. No gene is listed for this step.
3) D-Fructose 6-phosphate => D-Fructose 1,6-bisphosphate. ATP + D-Fructose 6-phosphate <=> ADP + D-Fructose 1,6-bisphosphate (R00756, EC 2.7.1.11). Catalysed by 6-phosphofructokinase 1: pfkA (MHIR_DE00287).
4) D-Fructose 1,6-bisphosphate <=> D-Glyceraldehyde 3-phosphate. D-Fructose 1,6-bisphosphate <=> Glycerone phosphate + D-Glyceraldehyde 3-phosphate (R01068, EC 4.1.2.13). Catalysed by fructose-bisphosphate aldolase, class II: fbaA (MHIR_DE00543).

## Further reactions
Glycine => L-Serine. 5,10-Methylenetetrahydrofolate + Glycine + H2O <=> Tetrahydrofolate + L-Serine (R00945, EC 2.1.2.1). Catalysed by glycine hydroxymethyltransferase: glyA (MHIR_DE00168).
2-Phospho-D-glycerate <=> Phosphoenolpyruvate. 2-Phospho-D-glycerate <=> Phosphoenolpyruvate + H2O (R00658, EC 4.2.1.11). Catalysed by enolase 1/2/3: eno (MHIR_DE00154).
Acetate <=> Acetyl phosphate. ATP + Acetate <=> ADP + Acetyl phosphate (R00315, EC 2.7.2.1). Catalysed by acetate kinase: ackA (MHIR_DE00510).
Acetyl phosphate <=> Acetyl-CoA. Acetyl-CoA + Orthophosphate <=> CoA + Acetyl phosphate (R00230, EC 2.3.1.8). Catalysed by phosphate acetyltransferase: pta (MHIR_DE00511).
L-Serine => 5,10-Methylenetetrahydromethanopterin. L-Serine + 5,6,7,8-Tetrahydromethanopterin <=> 5,10-Methylenetetrahydromethanopterin + Glycine + H2O (R09099, EC 2.1.2.1). Catalysed by glycine hydroxymethyltransferase: glyA.
2-Phospho-D-glycerate <=> 3-Phospho-D-glycerate (R01518, EC 5.4.2.11). Catalysed by 2,3-bisphosphoglycerate-dependent phosphoglycerate mutase: gpmA (MHIR_DE00560).

This pathway is Methane metabolism - Candidatus Doolittlea endobia.
KEGG pathway den00680
Class: Metabolism > Energy metabolism
